Organism: Serinicoccus hydrothermalis. Proteins placed by automatic annotation (unreviewed entries).

Other members. Genes: SGUI_1434 (A0A1B1NBL3)

Pathway: acetoin degradation (ketone degradation) in Serinicoccus hydrothermalis.
